Biotin biosynthesis in Nematostella vectensis

Class: Cofactor biosynthesis. Proteins placed by automatic annotation (unreviewed entries).

Other members. Genes: NEMVEDRAFT_v1g225908 (A8DW51)
